A KEGG organism pathway
Organism: Dermacoccus sp. PAMC28757 (Prokaryotes > Bacteria > Actinomycetota > Dermacoccus)
Derived from the reference map by orthology, which does not show that the pathway is active here.

## Reaction sequence 1
1) 5-Phospho-alpha-D-ribose 1-diphosphate <=> 1-(5-Phospho-D-ribosyl)-ATP. 1-(5-Phospho-D-ribosyl)-ATP + Diphosphate <=> ATP + 5-Phospho-alpha-D-ribose 1-diphosphate (R01071, EC 2.4.2.17). Catalysed by ATP phosphoribosyltransferase: H7F30_09970.
2) 1-(5-Phospho-D-ribosyl)-ATP => Phosphoribosyl-AMP. 1-(5-Phospho-D-ribosyl)-ATP + H2O <=> Phosphoribosyl-AMP + Diphosphate (R04035, EC 3.6.1.31). Catalysed by phosphoribosyl-ATP pyrophosphohydrolase: H7F30_09965.
3) Phosphoribosyl-AMP => 5-(5-Phospho-D-ribosylaminoformimino)-1-(5-phosphoribosyl)-imidazole-4-carboxamide. Phosphoribosyl-AMP + H2O <=> 5-(5-Phospho-D-ribosylaminoformimino)-1-(5-phosphoribosyl)-imidazole-4-carboxamide (R04037, EC 3.5.4.19). Catalysed by phosphoribosyl-AMP cyclohydrolase: hisI (H7F30_10015).
4) 5-(5-Phospho-D-ribosylaminoformimino)-1-(5-phosphoribosyl)-imidazole-4-carboxamide <=> N-(5'-Phospho-D-1'-ribulosylformimino)-5-amino-1-(5''-phospho-D-ribosyl)-4-imidazolecarboxamide (R04640, EC 5.3.1.16). Catalysed by phosphoribosyl isomerase A: priA (H7F30_09520).
5) N-(5'-Phospho-D-1'-ribulosylformimino)-5-amino-1-(5''-phospho-D-ribosyl)-4-imidazolecarboxamide => D-erythro-1-(Imidazol-4-yl)glycerol 3-phosphate. N-(5'-Phospho-D-1'-ribulosylformimino)-5-amino-1-(5''-phospho-D-ribosyl)-4-imidazolecarboxamide + L-Glutamine <=> D-erythro-1-(Imidazol-4-yl)glycerol 3-phosphate + 1-(5'-Phosphoribosyl)-5-amino-4-imidazolecarboxamide + L-Glutamate (R04558, EC 4.3.2.10). Catalysed by imidazole glycerol-phosphate synthase subunit HisF: hisF (H7F30_09985); imidazole glycerol-phosphate synthase subunit HisH: hisH (H7F30_09515).
6) D-erythro-1-(Imidazol-4-yl)glycerol 3-phosphate => 3-(Imidazol-4-yl)-2-oxopropyl phosphate. D-erythro-1-(Imidazol-4-yl)glycerol 3-phosphate <=> 3-(Imidazol-4-yl)-2-oxopropyl phosphate + H2O (R03457, EC 4.2.1.19). Catalysed by imidazoleglycerol-phosphate dehydratase: hisB (H7F30_09505).
7) 3-(Imidazol-4-yl)-2-oxopropyl phosphate <=> L-Histidinol phosphate. L-Histidinol phosphate + 2-Oxoglutarate <=> 3-(Imidazol-4-yl)-2-oxopropyl phosphate + L-Glutamate (R03243, EC 2.6.1.9). Catalysed by histidinol-phosphate aminotransferase: hisC (H7F30_01410), H7F30_09500.
8) L-Histidinol phosphate => L-Histidinol. L-Histidinol phosphate + H2O <=> L-Histidinol + Orthophosphate (R03013, EC 3.1.3.15). Catalysed by histidinol-phosphatase: hisN (H7F30_13595).
9) L-Histidinol => L-Histidinal. L-Histidinol + NAD+ <=> L-Histidinal + NADH + H+ (R03012, EC 1.1.1.23). Catalysed by histidinol dehydrogenase: hisD (H7F30_09495).
10) L-Histidinal => L-Histidine. L-Histidinal + H2O + NAD+ <=> L-Histidine + NADH + H+ (R01163, EC 1.1.1.23). Catalysed by histidinol dehydrogenase: hisD.

## Reaction sequence 2 (genes listed for only part of it)
1) L-Histidine => Urocanate. L-Histidine <=> Urocanate + Ammonia (R01168, EC 4.3.1.3). Catalysed by histidine ammonia-lyase: hutH (H7F30_01860).
2) Urocanate => 4-Imidazolone-5-propanoate. 4-Imidazolone-5-propanoate <=> Urocanate + H2O (R02914, EC 4.2.1.49). Catalysed by urocanate hydratase: H7F30_01855.
3) 4-Imidazolone-5-propanoate => N-Formimino-L-glutamate. 4-Imidazolone-5-propanoate + H2O <=> N-Formimino-L-glutamate (R02288, EC 3.5.2.7). Catalysed by imidazolonepropionase: H7F30_01840.
4) N-Formimino-L-glutamate => N-Formyl-L-glutamate. Reaction R02286. No gene is listed for this step.
5) N-Formyl-L-glutamate => L-Glutamate. Reaction R00525. No gene is listed for this step.

The pathway described above: Histidine metabolism - Dermacoccus sp. PAMC28757
KEGG pathway derm00340
Class: Metabolism > Amino acid metabolism

## Modules complete in this genome
- Histidine biosynthesis, PRPP => histidine (M00026)
